Upstream protein: A6HIS7
Organism: Rattus norvegicus (translated from human by orthology)
Modification: phosphorylation
Evidence: text mining, prediction, high-throughput screens or automatic expansion of pathway diagrams; not curated as such by hand; the effect may be indirect

Proteins and sites reported downstream:
1. Anxa2: Tyr24 [REACH; PMID 26272794, 31552186]
2. Ptk2: Tyr928 [REACH; PMID 27462783]